# Protein translocation > mitochondrion > inner mitochondrion membrane TIM22 insertion system > component Tim10

Organism: Setaria viridis
Source: MapMan bin assignment (PLAZA 5.0)

Genes assigned to this bin (2):
- LOC117837789 (mitochondrial import inner membrane translocase subunit TIM10)
- LOC117841993 (mitochondrial import inner membrane translocase subunit TIM10)

Identifier: 23.2.4.4
Parent bin: Protein translocation > mitochondrion > inner mitochondrion membrane TIM22 insertion system
